Organism: Mycolicibacterium alvei. Proteins placed by automatic annotation (unreviewed entries).

Sub-pathway: (R)-pantoate from 3-methyl-2-oxobutanoate
Step 1 of 2: 3-methyl-2-oxobutanoate hydroxymethyltransferase (EC 2.1.2.11). Genes: panB (MALV_02540, A0A6N4UL58)
  (6R)-5,10-methylene-5,6,7,8-tetrahydrofolate + 3-methyl-2-oxobutanoate + H2O = 2-dehydropantoate + (6S)-5,6,7,8-tetrahydrofolate [RHEA:11824]
Step 2 of 2: 2-dehydropantoate 2-reductase (EC 1.1.1.169). Genes: MALV_11350 (A0A6N4UMF7)
  (R)-pantoate + NADP(+) = 2-dehydropantoate + NADPH + H(+) [RHEA:16233]

Sub-pathway: beta-alanine from L-aspartate
Step 1 of 1: aspartate 1-decarboxylase (EC 4.1.1.11). Genes: panD (MALV_41650, A0A6N4UVY0)
  L-aspartate + H(+) = beta-alanine + CO2 [RHEA:19497]

Sub-pathway: (R)-pantothenate from (R)-pantoate and beta-alanine
Step 1 of 1: pantoate--beta-alanine ligase (AMP-forming) (EC 6.3.2.1). Genes: panC (MALV_41640, A0A6N4UX85)
  (R)-pantoate + beta-alanine + ATP = (R)-pantothenate + AMP + diphosphate + H(+) [RHEA:10912]

Pathway: (R)-pantothenate biosynthesis (cofactor biosynthesis) in Mycolicibacterium alvei.
